Abscisic acid homeostasis

Organism: Solanum lycopersicum
Source: Plant Reactome R-SLY-9608520; GO: abscisic acid homeostasis (GO:1902265)

Inferred computationally, by protein orthology, from the curated rice pathway; names of forms and residue numbers follow that pathway's proteins.

Parent pathway: Hormone signaling, transport, and metabolism
Child pathways:
- Abscisic acid biosynthesis

Genes (sub-pathways included) (6): LOC101254297, LOC101254895, NCED1, NCED2, Solyc01g009235.1, TAO2